One subsystem of 536633.7 (emmamglass/ProbioticsAndWomensHealth), a genome-scale metabolic model of Blautia glucerasea: 5 reactions and 15 genes.
The model file names no subsystems; reactions are grouped by the subsystem or pathway that their identifiers have in BiGG, VMH, KEGG or MetaCyc, so a group may be only a fragment of its pathway.
The model names genes by KEGG entries, such as mhw:ACT01_06160. These are probably homologs, not this organism's own genes.

1. Reduced Ferredoxin:Acetylene Oxidoreductase (Atp-Hydrolysing), EC 1.18.6.1
   Ethyne + H2O + ATP + H+ + Reducedferredoxin <=> Ethylene + ADP + Phosphate + Oxidizedferredoxin  (cytosol)
   Genes: mhw:ACT01_06160 or ctyk:CTK_C16040 or taci:TDSAC_1033 or fsu:Fisuc_1075 or carg:RSJ17_18420 or mae:Maeo_0506 or mdv:C5Q96_04625 or gpi:GPICK_01070

2. cis-3-Chloro-2-propene-1-ol:NAD+ oxidoreductase, EC 1.1.1.1
   cis-3-Chloro-2-propene-1-ol + NAD <=> cis-3-Chloroallyl aldehyde + NADH + H+  (cytosol)
   Genes: hdf:AArcSl_0622 or blab:EYS05_02125 or tai:Taci_1643 or pbut:DTO10_26270 or bfr:BF1290

3. rxn06890, EC 1.2.1.3
   H2O + cis-3-Chloroallyl aldehyde => cis-3-Chloroacrylic acid + 3 H+  (cytosol)
   Genes: rum:CK1_37570

4. Formaldehyde dehydrogenase, EC 1.2.1.46
   Formaldehyde + H2O + NAD <=> NADH + Formate + 2 H+  (cytosol)
   Genes: malk:MalAC0309_0109

5. Chloroacetaldehyde:NAD+ oxidoreductase, EC 1.2.1.-, 1.2.1.3
   2-Chloroethanal + H2O + NAD <=> Chloroacetic acid + NADH + 2 H+  (cytosol)
   Genes: rum:CK1_37570

Genes: mhw:ACT01_06160, ctyk:CTK_C16040, taci:TDSAC_1033, fsu:Fisuc_1075, carg:RSJ17_18420, mae:Maeo_0506, mdv:C5Q96_04625, gpi:GPICK_01070, hdf:AArcSl_0622, blab:EYS05_02125, tai:Taci_1643, pbut:DTO10_26270, bfr:BF1290, malk:MalAC0309_0109, rum:CK1_37570

Subsystem: Chloroalkane and chloroalkene degradation